Organism: Vanilla planifolia
Source: MapMan bin assignment (PLAZA 5.0)

Genes assigned to this bin (1):
- HPP92_028291

MapMan bin: RNA processing > mRNA silencing > miRNA pathway > HYL1-interacting scaffold factor (CARP9)
Identifier: 16.9.2.4
Parent bin: RNA processing > mRNA silencing > miRNA pathway
